# Coenzyme metabolism > chlorophyll metabolism > chlorophyll biosynthesis > chlorophyll synthase (CHLG)

Organism: Gossypium hirsutum
Source: MapMan bin assignment (PLAZA 5.0)

Genes assigned to this bin (2):
- Gohir.A04G092900
- Gohir.D04G132200

Identifier: 7.13.1.5
Parent bin: Coenzyme metabolism > chlorophyll metabolism > chlorophyll biosynthesis
